AGORA2 Bifidobacterium longum ERR2221141: Histidine metabolism
Organism: Bifidobacterium longum ERR2221141
11 reactions and 11 genes.

- ATP + 5-Phospho-alpha-D-ribose 1-diphosphate => Diphosphate + 1-(5-Phosphoribosyl)-ATP in the cytosol. ATP phosphoribosyltransferase (EC 2.4.2.17), encoded by ERR2221141.contigs.RAST.CDS.1049. MetaNetX MNXR68424.
- H2O + 1-(5-Phosphoribosyl)-ATP => H+ + Diphosphate + 1-(5-Phosphoribosyl)-AMP in the cytosol. phosphoribosyl-ATP pyrophosphatase (EC 3.6.1.31), encoded by ERR2221141.contigs.RAST.CDS.1050 and ERR2221141.contigs.RAST.CDS.129. MetaNetX MNXR4426.
- H2O + 1-(5-Phosphoribosyl)-AMP => 1-(5-Phosphoribosyl)-5-[(5-phosphoribosylamino)methylideneamino]imidazole-4-carboxamide in the cytosol. phosphoribosyl-AMP cyclohydrolase (EC 3.5.4.19), encoded by ERR2221141.contigs.RAST.CDS.1050 and ERR2221141.contigs.RAST.CDS.129. MetaNetX MNXR4424.
- 1-(5-Phosphoribosyl)-5-[(5-phosphoribosylamino)methylideneamino]imidazole-4-carboxamide <=> 5-[(5-phospho-1-deoxyribulos-1-ylamino)methylideneamino]-1-(5-phosphoribosyl)imidazole-4-carboxamide in the cytosol. 1-(5-phosphoribosyl)-5-[(5-phosphoribosylamino)methylideneamino)imidazole-4-carboxamide isomerase (EC 5.3.1.16), encoded by ERR2221141.contigs.RAST.CDS.218. MetaNetX MNXR4439.
- L-glutamine + 5-[(5-phospho-1-deoxyribulos-1-ylamino)methylideneamino]-1-(5-phosphoribosyl)imidazole-4-carboxamide => 5-Amino-1-(5-Phospho-D-ribosyl)imidazole-4-carboxamide + D-erythro-1-(Imidazol-4-yl)glycerol 3-phosphate + L-glutamate + H+ in the cytosol. Imidazole-glycerol-3-phosphate synthase (EC 2.4.2.-), encoded by ERR2221141.contigs.RAST.CDS.128 and ERR2221141.contigs.RAST.CDS.219. MetaNetX MNXR31741.
- D-erythro-1-(Imidazol-4-yl)glycerol 3-phosphate => H2O + 3-(Imidazol-4-yl)-2-oxopropyl phosphate in the cytosol. imidazoleglycerol-phosphate dehydratase (EC 4.2.1.19), encoded by ERR2221141.contigs.RAST.CDS.221. MetaNetX MNXR3090.
- 2-Oxoglutarate + L-Histidinol phosphate <=> L-glutamate + 3-(Imidazol-4-yl)-2-oxopropyl phosphate in the cytosol. Histidinol-phosphate aminotransferase (EC 2.6.1.9), encoded by unknown gene and ERR2221141.contigs.RAST.CDS.222. MetaNetX MNXR31722.
- L-Histidinol + NAD+ <=> H+ + L-Histidinal + NADH in the cytosol. L-histidinol:NAD+ oxidoreductase, encoded by ERR2221141.contigs.RAST.CDS.223. MetaNetX MNXR58251.
- H2O + L-Histidinal + NAD+ => 2 H+ + L-histidine + NADH in the cytosol. L-histidinal:NAD+ oxidoreductase, encoded by ERR2221141.contigs.RAST.CDS.223. MetaNetX MNXR59227.
- L-histidine => Ammonium + Urocanate in the cytosol. Histidase (EC 4.3.1.3), encoded by ERR2221141.contigs.RAST.CDS.86. MetaNetX MNXR83116.
- H2O + imidazole-4-acetaldehyde + NAD+ => 2 H+ + imidazol-4-ylacetate + NADH in the cytosol. Imidazole Acetaldeyde Dehydrogenase (EC 1.2.1.3), encoded by ERR2221141.contigs.RAST.CDS.1890. Rhea 31062; KEGG R04065; MetaNetX MNXR95745.

Genes: ERR2221141.contigs.RAST.CDS.1049, ERR2221141.contigs.RAST.CDS.86, ERR2221141.contigs.RAST.CDS.223, ERR2221141.contigs.RAST.CDS.222, ERR2221141.contigs.RAST.CDS.128, ERR2221141.contigs.RAST.CDS.219, ERR2221141.contigs.RAST.CDS.221, ERR2221141.contigs.RAST.CDS.1890, ERR2221141.contigs.RAST.CDS.1050, ERR2221141.contigs.RAST.CDS.129, ERR2221141.contigs.RAST.CDS.218